LPS lipid A biosynthesis in Flagellimonas sediminis

Class: Bacterial outer membrane biogenesis. Proteins placed by automatic annotation (unreviewed entries).

Member: UDP-3-O-(3-hydroxymyristoyl)glucosamine N-acyltransferase (EC 2.3.1.191). Genes: lpxD (GTK07_05900, A0A6I5KPN7)
  a UDP-3-O-[(3R)-3-hydroxyacyl]-alpha-D-glucosamine + a (3R)-hydroxyacyl-[ACP] = a UDP-2-N,3-O-bis[(3R)-3-hydroxyacyl]-alpha-D-glucosamine + holo-[ACP] + H(+) [RHEA:53836]
